Amino Acid Metabolism in Marinobacterium jannaschii DSM 6295
Subsystem of EMBL GEMs Marinobacterium jannaschii DSM 6295, a genome-scale metabolic model of Marinobacterium jannaschii DSM 6295. It holds 3 reactions and 4 genes.
The model file names no subsystems; reactions are grouped by the subsystem or pathway that their identifiers have in BiGG, VMH, KEGG or MetaCyc, so a group may be only a fragment of its pathway.

1. L-alanine dehydrogenase, EC 1.4.1.1
   L-Alanine + H2O + NAD+ => H+ + NADH + Ammonium + Pyruvate  (cytosol)
   Genes: WP_027855858.1

2. Ornithine transacetylase, EC 2.3.1.35
   N2-Acetyl-L-ornithine + L-Glutamate <=> N-Acetyl-L-glutamate + Ornithine  (cytosol)
   Genes: WP_027856139.1 or WP_084332440.1

3. Phosphoserine:homoserine phosphotransferase
   L-Homoserine + O-Phospho-L-serine => O-Phospho-L-homoserine + L-Serine  (cytosol)
   Genes: WP_027857493.1